Lipoprotein biosynthesis (signal peptide cleavage) in Saccharicrinis carchari

Class: Protein modification. Proteins placed by automatic annotation (unreviewed entries).

Other members. Genes: lspA (SAMN06265379_111124, A0A521EVS4)
